Organism: Chlamydomonas reinhardtii
Source: MapMan bin assignment (MapMan 3, JGI v5.5)

Subgroup 1 (1):
- CHLRE_02g115200v5 (ribosomal protein L27a)

MapMan bin: protein > synthesis > ribosomal protein > eukaryotic > 60S subunit > L27A;protein > synthesis
Parent bin: protein > synthesis > ribosomal protein > eukaryotic > 60S subunit > L27A;protein
Child terms with annotated genes: protein > synthesis > ribosomal protein > eukaryotic > 60S subunit > L27A;protein > synthesis > ribosomal protein (1)
